L-proline biosynthesis in Flavobacterium cellulosilyticum

Class: Amino-acid biosynthesis. Proteins placed by automatic annotation (unreviewed entries).

Sub-pathway: L-glutamate 5-semialdehyde from L-glutamate
Step 1 of 2: glutamate 5-kinase (EC 2.7.2.11). Genes: proB (E0F76_09195, A0A4R5CBY0)
  L-glutamate + ATP = L-glutamyl 5-phosphate + ADP [RHEA:14877]
Step 2 of 2: glutamate-5-semialdehyde dehydrogenase (EC 1.2.1.41). Genes: proA (E0F76_09200, A0A4R5CJA5)
  L-glutamate 5-semialdehyde + phosphate + NADP(+) = L-glutamyl 5-phosphate + NADPH + H(+) [RHEA:19541]

Sub-pathway: L-proline from L-glutamate 5-semialdehyde
Step 1 of 1: pyrroline-5-carboxylate reductase (EC 1.5.1.2). Genes: proC (E0F76_02315, A0A4R5CLR1)
  L-proline + NAD(+) = (S)-1-pyrroline-5-carboxylate + NADH + 2 H(+) [RHEA:14105]
  L-proline + NADP(+) = (S)-1-pyrroline-5-carboxylate + NADPH + 2 H(+) [RHEA:14109]

Not placed at a step:
Other members. Genes: rocD (E0F76_13410, A0A4R5C977)
